L-methionine biosynthesis via de novo pathway in Aeromicrobium flavum

Class: Amino-acid biosynthesis. Proteins placed by automatic annotation (unreviewed entries).

Sub-pathway: L-homoserine from L-aspartate
Step 1 of 3: aspartate kinase (EC 2.7.2.4). Genes: AFL01nite_12360 (A0A512HTY5)
  L-aspartate + ATP = 4-phospho-L-aspartate + ADP [RHEA:23776]
Step 2 of 3: aspartate-semialdehyde dehydrogenase (EC 1.2.1.11). Genes: asd (AFL01nite_12370, A0A512HU31)
  L-aspartate 4-semialdehyde + phosphate + NADP(+) = 4-phospho-L-aspartate + NADPH + H(+) [RHEA:24284]
Step 3 of 3: homoserine dehydrogenase (EC 1.1.1.3). Genes: AFL01nite_24150 (A0A512HXB3)
  L-homoserine + NAD(+) = L-aspartate 4-semialdehyde + NADH + H(+) [RHEA:15757]
  L-homoserine + NADP(+) = L-aspartate 4-semialdehyde + NADPH + H(+) [RHEA:15761]

Sub-pathway: L-methionine from L-homocysteine (MetH route)
Step 1 of 1: methionine synthase (EC 2.1.1.13). Genes: metH (AFL01nite_14980, A0A512HUR1)
  (6S)-5-methyl-5,6,7,8-tetrahydrofolate + L-homocysteine = (6S)-5,6,7,8-tetrahydrofolate + L-methionine [RHEA:11172]

Sub-pathway: O-acetyl-L-homoserine from L-homoserine
Step 1 of 1: homoserine O-acetyltransferase (EC 2.3.1.31). Genes: metX (AFL01nite_26160, A0A512HXW0)
  L-homoserine + acetyl-CoA = O-acetyl-L-homoserine + CoA [RHEA:13701]
